Organism: Ovis aries

Ligands in cell-cell communication lists:
CDH1: listed by ConnectomeDB2025; inferred from the human pair; PMID 16461340, 19604491
CDH2: listed by ConnectomeDB2025; inferred from the human pair; PMID 16461340, 19855082
CDH4: listed by ConnectomeDB2025; inferred from the human pair; PMID 16461340

Receptor: ENSOARG00020007411